AGORA2 Faecalitalea cylindroides ATCC 27803: Methionine and cysteine metabolism
Organism: Faecalitalea cylindroides ATCC 27803
11 reactions and 14 genes.

1. S-adenosylhomocysteine nucleosidase reversible (AHCYSNS_r), EC 3.2.2.9
   S-Adenosyl-L-homocysteine + H2O <=> Adenine + S-Ribosyl-L-homocysteine  (cytosol)
   Genes: HMPREF0367_RS03990

2. S-ribosylhomocysteine cleavage enzyme (RHCCE), EC 4.4.1.21
   S-Ribosyl-L-homocysteine => 4,5-dihydroxy-2,3-pentanedione + L-homocysteine  (cytosol)
   Genes: HMPREF0367_RS03540

3. L-methionine-S-oxide reductase, reversible (METSOXR1r), EC 1.8.4.13, 1.8.4.14
   L-Methionine Sulfoxide + Reduced thioredoxin <=> H2O + L-methionine + Oxidized thioredoxin  (cytosol)
   Genes: HMPREF0367_RS10155 or HMPREF0367_RS09740

4. methionine adenosyltransferase, reversible (METATr)
   ATP + H2O + L-methionine <=> S-Adenosyl-L-methionine + phosphate + Diphosphate  (cytosol)
   Genes: HMPREF0367_RS04030

5. cysteine synthase (Thiosulfate) (CYSS3r), EC 2.5.1.47
   O-Acetyl-L-serine + Reduced thioredoxin + thiosulfate(2-) <=> Acetate + L-cysteine + H+ + Sulfite + Oxidized thioredoxin  (cytosol)
   Genes: HMPREF0367_RS09465

6. Cysteine Transaminase (CYSTA), EC 2.6.1.1, 2.6.1.3
   2-Oxoglutarate + L-cysteine <=> L-glutamate + 3-mercaptopyruvate  (cytosol)
   Genes: HMPREF0367_RS06500 or HMPREF0367_RS09235 or HMPREF0367_RS06195 or HMPREF0367_RS02880

7. L-methionine-R-sulfoxide reductase (METSOXR2), EC 1.8.4.14
   L-methionine-R-sulfoxide + Reduced thioredoxin => H2O + L-methionine + Oxidized thioredoxin  (cytosol)
   Genes: HMPREF0367_RS09740

8. RE3009C
   Phosphoadenosine phosphosulfate + Reduced thioredoxin => 2 H+ + adenosine 3,5-bismonophosphate(4-) + Sulfite + Oxidized thioredoxin  (cytosol)
   Genes: HMPREF0367_RS04765

9. Serine acetyltransferase (EC 2.3.1.30) (SERATi)
   Acetyl-CoA + L-serine => O-Acetyl-L-serine + CoA  (cytosol)
   Genes: HMPREF0367_RS05425

10. cysteine synthase (CYSS), EC 2.5.1.47
   O-Acetyl-L-serine + Hydrogen sulfide => Acetate + L-cysteine + H+  (cytosol)
   Genes: HMPREF0367_RS09465

11. L-Serine Ammonia-Lyase Ec:4.3.1.17 (r0060)
   L-serine => Ammonium + Pyruvate  (cytosol)
   Genes: (HMPREF0367_RS08585 and HMPREF0367_RS08585) or HMPREF0367_RS09190